D-ribose degradation in Negativicoccus succinicivorans

Class: Carbohydrate metabolism. Proteins placed by automatic annotation (unreviewed entries).

Sub-pathway: D-ribose 5-phosphate from beta-D-ribopyranose
Step 1 of 2: D-ribose pyranase (EC 5.4.99.62). Genes: rbsD (HNR45_001233, A0A841R303)
  beta-D-ribopyranose = beta-D-ribofuranose [RHEA:25432]
Step 2 of 2: ribokinase (EC 2.7.1.15). Genes: rbsK (HNR45_001234, A0A841QZS5)
  D-ribose + ATP = D-ribose 5-phosphate + ADP + H(+) [RHEA:13697]
